A KEGG organism pathway
Organism: Ktedonosporobacter rubrisoli (Prokaryotes > Bacteria > Chloroflexota > Ktedonosporobacter)
Derived from the reference map by orthology, which does not show that the pathway is active here.

[Interactions and regulation (reference wiring, genes placed by orthology)]
* nifS/EPA93_23880 [iscS] activates EPA93_36995 [TST] group (EPA93_36995 [TST], EPA93_20560 [TST], EPA93_20590 [TST], EPA93_47395 [TST]).
* EPA93_40460 [moaD] group (EPA93_40460 [moaD], EPA93_20555 [moaD], EPA93_24705 [moaD], EPA93_42440 [moaD]) binds moeB/EPA93_41565 [moeB].
* EPA93_40460 [moaD] group activates EPA93_40455 [MOCS2B].
* nifS/EPA93_23880 [iscS] activates moeB/EPA93_41565 [moeB].

[Genes]
* EPA93_23880: cysteine desulfurase [K04487; EC 2.8.1.7]
* nifS (EPA93_43500): cysteine desulfurase NifS [K04487; EC 2.8.1.7]
* EPA93_36995: sulfurtransferase [K01011; EC 2.8.1.1, 2.8.1.2]
* EPA93_20560: sulfurtransferase [K01011; EC 2.8.1.1, 2.8.1.2]
* EPA93_20590: sulfurtransferase [K01011; EC 2.8.1.1, 2.8.1.2]
* EPA93_47395: sulfurtransferase [K01011; EC 2.8.1.1, 2.8.1.2]
* mnmA (EPA93_21680): tRNA 2-thiouridine(34) synthase MnmA [K00566; EC 2.8.1.13]
* EPA93_40455: molybdenum cofactor biosynthesis protein MoaE [K03635; EC 2.8.1.12]
* moaA (EPA93_18935): GTP 3',8-cyclase MoaA [K03639; EC 4.1.99.22]
* EPA93_40460: MoaD/ThiS family protein [K03636]
* EPA93_20555: hypothetical protein [K03636]
* EPA93_24705: molybdopterin synthase sulfur carrier subunit [K03636]
* EPA93_42440: MoaD/ThiS family protein [K03636]
* EPA93_41565: thiazole biosynthesis adenylyltransferase ThiF [K21029; EC 2.7.7.80]
* moeB (EPA93_42435): molybdopterin-synthase adenylyltransferase MoeB [K21147; EC 2.7.7.80, 2.7.7.-, 2.8.1.11, 2.8.1.-]
* EPA93_07165: hypothetical protein [K03637; EC 4.6.1.17]
* moaC (EPA93_28125): cyclic pyranopterin monophosphate synthase MoaC [K03637; EC 4.6.1.17]
* EPA93_30180: molybdopterin adenylyltransferase [K03831; EC 2.7.7.75]
* thiS (EPA93_11840): sulfur carrier protein ThiS [K03154]
* EPA93_42445: cysteine synthase [K21148; EC 2.5.1.113]
* EPA93_12695: cysteine synthase family protein [K21148; EC 2.5.1.113]
* EPA93_42450: M67 family peptidase [K21140; EC 3.13.1.6]
* EPA93_44665: hypothetical protein [K21140; EC 3.13.1.6]

Name of this pathway: Sulfur relay system - Ktedonosporobacter rubrisoli
KEGG pathway kbs04122
Class: Genetic Information Processing > Folding, sorting and degradation
